Organism: Schrenkiella parvula
Source: MapMan bin assignment (PLAZA 5.0)

Catalytic subunit (1):
Sp5g13420

Regulatory subunit (2):
Sp4g14130, Sp6g27870

MapMan bin: Amino acid metabolism > biosynthesis > aspartate family > aspartate-derived amino acids > isoleucine > acetolactate synthase complex
Identifier: 4.1.2.2.8.3
Parent bin: Amino acid metabolism > biosynthesis > aspartate family > aspartate-derived amino acids > isoleucine
Child terms with annotated genes: Amino acid metabolism > biosynthesis > aspartate family > aspartate-derived amino acids > isoleucine > acetolactate synthase complex > catalytic subunit (1); Amino acid metabolism > biosynthesis > aspartate family > aspartate-derived amino acids > isoleucine > acetolactate synthase complex > regulatory subunit (2)
